A KEGG organism pathway
Organism: Streptomyces chartreusis (Prokaryotes > Bacteria > Actinomycetota > Streptomyces)
Genes are placed on KEGG's reference pathway by orthology. The organism may not use every step.

Reactions:
- Daidzin => Daidzein. Daidzin + H2O <=> Daidzein + beta-D-Glucose (R13051, EC 3.2.1.21). Catalysed by beta-glucosidase: CP983_12315, CP983_30045; beta-glucosidase: CP983_42150, CP983_42930, CP983_07490, CP983_27290, CP983_29095.
- Genistin => Genistein. Genistin + H2O <=> Genistein + beta-D-Glucose (R13052, EC 3.2.1.21). Catalysed by beta-glucosidase: CP983_12315, CP983_30045; beta-glucosidase: CP983_42150, CP983_42930, CP983_07490, CP983_27290, CP983_29095.
- Rutin => Isoquercitrin. Rutin + H2O <=> Isoquercitrin + beta-L-Rhamnose (R13063, EC 3.2.1.40). Catalysed by alpha-L-rhamnosidase: CP983_00770, CP983_03440.
- Isoquercitrin => Quercetin. Isoquercitrin + H2O <=> Quercetin + beta-D-Glucose (R13065, EC 3.2.1.21). Catalysed by beta-glucosidase: CP983_12315, CP983_30045; beta-glucosidase: CP983_42150, CP983_42930, CP983_07490, CP983_27290, CP983_29095.
- Naringin => Naringenin 7-O-beta-D-glucoside. Naringin + H2O <=> Naringenin 7-O-beta-D-glucoside + beta-L-Rhamnose (R13064, EC 3.2.1.40). Catalysed by alpha-L-rhamnosidase: CP983_00770, CP983_03440.
- Naringenin 7-O-beta-D-glucoside => Naringenin. Naringenin 7-O-beta-D-glucoside + H2O <=> Naringenin + beta-D-Glucose (R13081, EC 3.2.1.21). Catalysed by beta-glucosidase: CP983_12315, CP983_30045; beta-glucosidase: CP983_42150, CP983_42930, CP983_07490, CP983_27290, CP983_29095.

Name of this pathway: Degradation of flavonoids - Streptomyces chartreusis
KEGG pathway scha00946
Class: Metabolism > Biosynthesis of other secondary metabolites
